A KEGG organism pathway
Organism: Aminobacterium sp. MB27-C1 (Prokaryotes > Bacteria > Synergistota > Aminobacterium)
Derived from the reference map by orthology, which does not show that the pathway is active here.

Interactions and regulation (reference wiring, genes placed by orthology):
RBH88_09610 [penP] inhibits beta-Lactam antibiotics.
beta-Lactam antibiotics inhibits mrdA, RBH88_06015 [ftsI] and the complex of RBH88_04195 [acrB] + RBH88_07995 [tolC]/RBH88_09265 [tolC].
beta-Lactam antibiotics indirectly activates RBH88_01250 [oppD].

Genes:
RBH88_01250: ABC transporter ATP-binding protein [K15583]
RBH88_09610: serine hydrolase [K17836; EC 3.5.2.6]
RBH88_04195: efflux RND transporter permease subunit [K18138]
RBH88_07995: TolC family protein [K12340]
RBH88_09265: TolC family protein [K12340]
mrdA (RBH88_07270): penicillin-binding protein 2 [K05515; EC 3.4.16.4]
RBH88_06015: penicillin-binding protein 2 [K03587; EC 3.4.16.4]

The pathway described above: beta-Lactam resistance - Aminobacterium sp. MB27-C1
KEGG pathway amiz01501
Class: Human Diseases > Drug resistance: antimicrobial
